Pathway: Mismatch repair - Sporomusa sphaeroides
KEGG pathway ssph03430
Organism: Sporomusa sphaeroides (Prokaryotes > Bacteria > other Bacillota > Sporomusa)
Projected from a reference pathway through KEGG orthologs, so not all of it need apply to this organism.
Class: Genetic Information Processing > Replication and repair

DNA mismatch repair (MMR) is a highly conserved biological pathway that plays a key role in maintaining genomic stability. MMR corrects DNA mismatches generated during DNA replication, thereby preventing mutations from becoming permanent in dividing cells. MMR also suppresses homologous recombination and was recently shown to play a role in DNA damage signaling. Defects in MMR are associated with genome-wide instability, predisposition to certain types of cancer including HNPCC, resistance to certain chemotherapeutic agents, and abnormalities in meiosis and sterility in mammalian systems. The Escherichia coli MMR pathway has been extensively studied and is well characterized. In E. coli, the mismatch-activated MutS-MutL-ATP complex licenses MutH to incise the nearest unmethylated GATC sequence. UvrD and an exonuclease generate a gap. This gap is filled by pol III and DNA ligase. The GATC sites are then methylated by Dam. Several human MMR proteins have been identified based on their homology to E. coli MMR proteins. These include human homologs of MutS and MutL. Although E. coli MutS and MutL proteins are homodimers, human MutS and MutL homologs are heterodimers. The role of hemimethylated dGATC sites as a signal for strand discrimination is not conserved from E. coli to human. Human MMR is presumed to be nick-directed in vivo, and is thought to discriminate daughter and template strands using a strand-specific nick.

Genes
* mutS (SPSPH_018180): (GenBank) DNA mismatch repair protein MutS [K03555]
* mutS2 (SPSPH_020050): (GenBank) Endonuclease MutS2 [K07456]
* mutL (SPSPH_018190): (GenBank) DNA mismatch repair protein MutL [K03572]
* pcrA (SPSPH_026770): (GenBank) ATP-dependent DNA helicase PcrA [K03657; EC 5.6.2.4]
* helD (SPSPH_035420): (GenBank) DNA helicase IV [K03657; EC 5.6.2.4]
* xseA (SPSPH_020870): (GenBank) Exodeoxyribonuclease 7 large subunit [K03601; EC 3.1.11.6]
* xseB (SPSPH_020880): (GenBank) Exodeoxyribonuclease 7 small subunit [K03602; EC 3.1.11.6]
* SPSPH_020390: hypothetical protein [K07462; EC 3.1.-.-]
* ssbA_1 (SPSPH_024390): (GenBank) Single-stranded DNA-binding protein A [K03111]
* ssbA_2 (SPSPH_028210): (GenBank) Single-stranded DNA-binding protein A [K03111]
* SPSPH_046200: Single-stranded DNA-binding protein [K03111]
* ssb (SPSPH_047420): (GenBank) Single-stranded DNA-binding protein [K03111]
* dnaE (SPSPH_022940): (GenBank) DNA polymerase III subunit alpha [K02337; EC 2.7.7.7]
* polC_1 (SPSPH_017700): (GenBank) DNA polymerase III PolC-type [K03763; EC 2.7.7.7]
* dnaN (SPSPH_000020): (GenBank) Beta sliding clamp [K02338; EC 2.7.7.7]
* ruvB_2 (SPSPH_042760): (GenBank) Holliday junction ATP-dependent DNA helicase RuvB [K02343; EC 2.7.7.7]
* yqeN (SPSPH_019230): (GenBank) putative protein YqeN [K02340; EC 2.7.7.7]
* SPSPH_001680: hypothetical protein [K02341; EC 2.7.7.7]
* polC_2 (SPSPH_037320): (GenBank) DNA polymerase III PolC-type [K02342; EC 2.7.7.7]
* ligA (SPSPH_026760): (GenBank) DNA ligase [K01972; EC 6.5.1.2]
